Peptidoglycan biosynthesis in Sulfuriroseicoccus oceanibius

Class: Cell wall biogenesis. Proteins placed by automatic annotation (unreviewed entries).

Member: D-alanine--D-alanine ligase (EC 6.3.2.4). Genes: ddl (G3M56_005675, A0A6B3L632)
  2 D-alanine + ATP = D-alanyl-D-alanine + ADP + phosphate + H(+) [RHEA:11224]
Member: glutamate racemase (EC 5.1.1.3). Genes: murI (G3M56_011300, A0A7T7F0U7)
  L-glutamate = D-glutamate [RHEA:12813]
Member: UDP-N-acetylmuramoyl-L-alanine--D-glutamate ligase (EC 6.3.2.9). Genes: murD (G3M56_012550, A0A6B3LAU4)
  UDP-N-acetyl-alpha-D-muramoyl-L-alanine + D-glutamate + ATP = UDP-N-acetyl-alpha-D-muramoyl-L-alanyl-D-glutamate + ADP + phosphate + H(+) [RHEA:16429]
Member: UDP-N-acetylglucosamine 1-carboxyvinyltransferase (EC 2.5.1.7). Genes: murA (G3M56_008870, A0A6B3LB67)
  phosphoenolpyruvate + UDP-N-acetyl-alpha-D-glucosamine = UDP-N-acetyl-3-O-(1-carboxyvinyl)-alpha-D-glucosamine + phosphate [RHEA:18681]
Member: UDP-N-acetylmuramate--L-alanine ligase (EC 6.3.2.8); UDP-N-acetylmuramate dehydrogenase (EC 1.3.1.98). Genes: murC (G3M56_005670, A0A6B3LAL3)
  UDP-N-acetyl-alpha-D-muramate + L-alanine + ATP = UDP-N-acetyl-alpha-D-muramoyl-L-alanine + ADP + phosphate + H(+) [RHEA:23372]
  UDP-N-acetyl-alpha-D-muramate + NADP(+) = UDP-N-acetyl-3-O-(1-carboxyvinyl)-alpha-D-glucosamine + NADPH + H(+) [RHEA:12248]
Member: UDP-N-acetylmuramoyl-L-alanyl-D-glutamate--2,6-diaminopimelate ligase (EC 6.3.2.13). Genes: murE (G3M56_012565, A0A6B3L8I3)
  UDP-N-acetyl-alpha-D-muramoyl-L-alanyl-D-glutamate + meso-2,6-diaminopimelate + ATP = UDP-N-acetyl-alpha-D-muramoyl-L-alanyl-gamma-D-glutamyl-meso-2,6-diaminopimelate + ADP + phosphate + H(+) [RHEA:23676]
Member: UDP-N-acetylmuramoyl-tripeptide--D-alanyl-D-alanine ligase (EC 6.3.2.10). Genes: murF (G3M56_012560, A0A6B3LBK8)
  D-alanyl-D-alanine + UDP-N-acetyl-alpha-D-muramoyl-L-alanyl-gamma-D-glutamyl-meso-2,6-diaminopimelate + ATP = UDP-N-acetyl-alpha-D-muramoyl-L-alanyl-gamma-D-glutamyl-meso-2,6-diaminopimeloyl-D-alanyl-D-alanine + ADP + phosphate + H(+) [RHEA:28374]
Member: phospho-N-acetylmuramoyl-pentapeptide-transferase (EC 2.7.8.13). Genes: mraY (G3M56_012555, A0A6B3LCC5)
  UDP-N-acetyl-alpha-D-muramoyl-L-alanyl-gamma-D-glutamyl-meso-2,6-diaminopimeloyl-D-alanyl-D-alanine + di-trans,octa-cis-undecaprenyl phosphate = di-trans,octa-cis-undecaprenyl diphospho-N-acetyl-alpha-D-muramoyl-L-alanyl-D-glutamyl-meso-2,6-diaminopimeloyl-D-alanyl-D-alanine + UMP [RHEA:28386]
Member: undecaprenyldiphospho-muramoylpentapeptide beta-N-acetylglucosaminyltransferase (EC 2.4.1.227). Genes: murG (G3M56_005665, A0A6B3L3J4)
  di-trans,octa-cis-undecaprenyl diphospho-N-acetyl-alpha-D-muramoyl-L-alanyl-D-glutamyl-meso-2,6-diaminopimeloyl-D-alanyl-D-alanine + UDP-N-acetyl-alpha-D-glucosamine = di-trans,octa-cis-undecaprenyl diphospho-[N-acetyl-alpha-D-glucosaminyl-(1->4)]-N-acetyl-alpha-D-muramoyl-L-alanyl-D-glutamyl-meso-2,6-diaminopimeloyl-D-alanyl-D-alanine + UDP + H(+) [RHEA:31227]
Other members. Genes: G3M56_007660 (A0A6B3L6U0), G3M56_010875 (A0A6B3L8X0), murJ (G3M56_000290, A0A6B3LBR1), G3M56_013560 (A0A6B3LC86), G3M56_012330 (A0A6B3LEB5), G3M56_003495 (A0A6B3LGV8), G3M56_003795 (A0A7T7F2S1), G3M56_006805 (A0A7T7F3S3)
